Organism: Rattus norvegicus

Ligands in cell-cell communication lists:
- Plg (Plasminogen): listed by ConnectomeDB2025; inferred from the human pair; PMID 15936756

Receptor: Meltf